# Ribosome biogenesis in eukaryotes - Pseudoxanthomonas koreensis
KEGG pathway pkq03008
Organism: Pseudoxanthomonas koreensis (Prokaryotes > Bacteria > other Gammaproteobacteria > Pseudoxanthomonas)
Genes are placed on KEGG's reference pathway by orthology. The organism may not use every step.
Only part of this genome's gene assignments is listed here.
Class: Genetic Information Processing > Translation

## Genes
  rnc (ACEJ41_08200): ribonuclease III [K03685; EC 3.1.26.3]
  orn (ACEJ41_07215): oligoribonuclease [K13288; EC 3.1.-.-]
